EMBL GEMs Geodermatophilus nigrescens DSM 45408: Cofactor and Prosthetic Group Biosynthesis
Organism: Geodermatophilus nigrescens DSM 45408
132 reactions and 118 genes.
The model file names no subsystems; reactions are grouped by the subsystem or pathway that their identifiers have in BiGG, VMH, KEGG or MetaCyc, so a group may be only a fragment of its pathway.

1. Acyl-carrier protein synthase, EC 2.7.8.7
   Apoprotein + CoA -> Acyl carrier protein + H+ + Adenosine 3',5'-bisphosphate  (cytosol)
   Genes: WP_073421405.1

2. 4-amino-4-deoxychorismate synthase, EC 2.6.1.85
   Chorismate + L-Glutamine -> 4-amino-4-deoxychorismate + L-Glutamate  (cytosol)
   Genes: WP_073419696.1

3. 4-aminobenzoate synthase, EC 4.1.3.38
   4-amino-4-deoxychorismate -> 4-Aminobenzoate + H+ + Pyruvate  (cytosol)
   Genes: WP_073419696.1

4. Dihydropteroate synthase, EC 2.5.1.15
   4-Aminobenzoate + 6-hydroxymethyl-dihydropterin pyrophosphate -> Dihydropteroate + Diphosphate  (cytosol)
   Genes: WP_073419472.1 or WP_083628096.1

5. Dihydrofolate synthase, EC 6.3.2.17
   ATP + Dihydropteroate + L-Glutamate -> ADP + 7,8-Dihydrofolate + H+ + Phosphate  (cytosol)
   Genes: WP_073419137.1

6. Dihydrofolate reductase, EC 1.5.1.3
   7,8-Dihydrofolate + H+ + NADPH <-> NADP+ + 5,6,7,8-Tetrahydrofolate  (cytosol)
   Genes: WP_073420124.1 or WP_073420619.1

7. 1-deoxy-D-xylulose 5-phosphate synthase, EC 2.2.1.7
   Glyceraldehyde 3-phosphate + H+ + Pyruvate -> CO2 + 1-deoxy-D-xylulose 5-phosphate  (cytosol)
   Genes: WP_073420347.1

8. 1-deoxy-D-xylulose reductoisomerase, EC 1.1.1.267
   1-deoxy-D-xylulose 5-phosphate + H+ + NADPH -> 2-C-methyl-D-erythritol 4-phosphate + NADP+  (cytosol)
   Genes: WP_073421836.1

9. 2-C-methyl-D-erythritol 4-phosphate cytidylyltransferase, EC 2.7.7.60
   2-C-methyl-D-erythritol 4-phosphate + CTP + H+ -> 4-(cytidine 5'-diphospho)-2-C-methyl-D-erythritol + Diphosphate  (cytosol)
   Genes: WP_083628195.1

10. 4-(cytidine 5'-diphospho)-2-C-methyl-D-erythritol kinase, EC 2.7.1.148
   4-(cytidine 5'-diphospho)-2-C-methyl-D-erythritol + ATP -> 2-phospho-4-(cytidine 5'-diphospho)-2-C-methyl-D-erythritol + ADP + H+  (cytosol)
   Genes: WP_073418574.1

11. 2-C-methyl-D-erythritol 2,4-cyclodiphosphate synthase, EC 4.6.1.12
   2-phospho-4-(cytidine 5'-diphospho)-2-C-methyl-D-erythritol -> 2-C-methyl-D-erythritol 2,4-cyclodiphosphate + CMP  (cytosol)
   Genes: WP_073418387.1

12. 2C-methyl-D-erythritol 2,4 cyclodiphosphate dehydratase
   2-C-methyl-D-erythritol 2,4-cyclodiphosphate + NADH -> 1-hydroxy-2-methyl-2-(E)-butenyl 4-diphosphate + H2O + NAD+  (cytosol)
   Genes: WP_073420405.1 or WP_073421838.1

13. 1-hydroxy-2-methyl-2-(E)-butenyl 4-diphosphate reductase (dmpp), EC 1.17.1.2
   H+ + 1-hydroxy-2-methyl-2-(E)-butenyl 4-diphosphate + NADH -> Dimethylallyl diphosphate + H2O + NAD+  (cytosol)
   Genes: WP_073418679.1 or WP_073422597.1

14. Dimethylallyltranstransferase, EC 2.5.1.1
   Dimethylallyl diphosphate + Isopentenyl diphosphate -> Geranyl diphosphate + Diphosphate  (cytosol)
   Genes: WP_083628979.1

15. Geranyltranstransferase, EC 2.5.1.10
   Geranyl diphosphate + Isopentenyl diphosphate -> Farnesyl diphosphate + Diphosphate  (cytosol)
   Genes: WP_073418629.1 or WP_073422385.1 or WP_083628979.1

16. Octaprenyl pyrophosphate synthase, EC 2.5.1.90
   Farnesyl diphosphate + 5 Isopentenyl diphosphate -> All-trans-Octaprenyl diphosphate + 5 Diphosphate  (cytosol)
   Genes: WP_073421294.1

17. 1,4-dihydroxy-2-naphthoate octaprenyltransferase
   1,4-Dihydroxy-2-naphthoate + All-trans-Octaprenyl diphosphate -> 2-Demethylmenaquinone 8 + CO2 + H+ + Diphosphate  (cytosol)
   Genes: WP_073421275.1

18. S-adenosylmethione:2-demethylmenaquinone methyltransferase
   2-Demethylmenaquinone 8 + S-Adenosyl-L-methionine -> S-Adenosyl-L-homocysteine + H+ + Menaquinone 8  (cytosol)
   Genes: WP_073418703.1

19. Isopentenyl-diphosphate D-isomerase, EC 5.3.3.2
   Isopentenyl diphosphate <-> Dimethylallyl diphosphate  (cytosol)
   Genes: WP_073419050.1

20. 1-hydroxy-2-methyl-2-(E)-butenyl 4-diphosphate reductase (ipdp), EC 1.17.1.2
   H+ + 1-hydroxy-2-methyl-2-(E)-butenyl 4-diphosphate + NADH -> H2O + Isopentenyl diphosphate + NAD+  (cytosol)
   Genes: WP_073418679.1 or WP_073422597.1

21. Pyridoxine 5'-phosphate synthase
   1-deoxy-D-xylulose 5-phosphate + NAD+ + O-Phospho-4-hydroxy-L-threonine -> CO2 + H+ + 2 H2O + NADH + Pyridoxine 5'-phosphate + Phosphate  (cytosol)
   Genes: WP_073419366.1

22. Pyridoxine 5'-phosphate oxidase, EC 1.4.3.5
   O2 + Pyridoxine 5'-phosphate -> Hydrogen peroxide + Pyridoxal 5'-phosphate  (cytosol)
   Genes: WP_073419501.1

23. D-alanine transaminase
   D-Alanine + Pyridoxal 5'-phosphate -> Pyridoxamine 5'-phosphate + Pyruvate  (cytosol)
   Genes: WP_073422478.1

24. Pyridoxamine 5'-phosphate oxidase, EC 1.4.3.5
   H2O + O2 + Pyridoxamine 5'-phosphate -> Hydrogen peroxide + Ammonium + Pyridoxal 5'-phosphate  (cytosol)
   Genes: WP_073419501.1

25. Alanine transaminase
   L-Alanine + Pyridoxal 5'-phosphate -> Pyridoxamine 5'-phosphate + Pyruvate  (cytosol)
   Genes: WP_073422478.1

26. Pyridoxal 5-phosphate phosphatase, EC 3.1.3.74
   H2O + Pyridoxal 5'-phosphate -> Phosphate + Pyridoxal  (cytosol)
   Genes: WP_073420724.1 or WP_083628090.1 or WP_083628092.1

27. Pyridoxal kinase, EC 2.7.1.35
   ATP + Pyridoxal -> ADP + H+ + Pyridoxal 5'-phosphate  (cytosol)
   Genes: WP_073420724.1

28. Pyridoxine 5-phosphate phosphatase, EC 3.1.3.74
   H2O + Pyridoxine 5'-phosphate -> Phosphate + Pyridoxine  (cytosol)
   Genes: WP_073420724.1 or WP_083628090.1

29. Pyridoxine kinase, EC 2.7.1.35
   ATP + Pyridoxine -> ADP + H+ + Pyridoxine 5'-phosphate  (cytosol)
   Genes: WP_073420724.1

30. Thiazole phosphate synthesis
   ATP + L-Cysteine + 1-deoxy-D-xylulose 5-phosphate + L-Tyrosine -> 4-Methyl-5-(2-phosphoethyl)-thiazole + L-Alanine + AMP + CO2 + H+ + H2O + Diphosphate + 4-Hydroxy-benzyl alcohol  (cytosol)
   Genes: WP_073422141.1 or WP_083628941.1

31. Thiamine-phosphate diphosphorylase, EC 2.5.1.3
   2-Methyl-4-amino-5-hydroxymethylpyrimidine diphosphate + 4-Methyl-5-(2-phosphoethyl)-thiazole + H+ -> Diphosphate + Thiamin monophosphate  (cytosol)
   Genes: WP_073422146.1

32. Thiamine-phosphate kinase, EC 2.7.4.16
   ATP + Thiamin monophosphate -> ADP + Thiamine diphosphate  (cytosol)
   Genes: WP_073420903.1 or WP_083628853.1

33. 2-oxoglutarate decarboxylase, EC 4.1.1.71
   2-Oxoglutarate + H+ + Thiamine diphosphate -> CO2 + Succinate semialdehyde-thiamin diphosphate anion  (cytosol)
   Genes: WP_073421925.1

34. 2-succinyl-6-hydroxy-2,4-cyclohexadiene 1-carboxylate synthase
   Isochorismate + Succinate semialdehyde-thiamin diphosphate anion -> 2-Succinyl-6-hydroxy-2,4-cyclohexadiene-1-carboxylate + Pyruvate + Thiamine diphosphate  (cytosol)
   Genes: WP_073421925.1

35. O-succinylbenzoate-CoA synthase, EC 4.2.1.113
   2-Succinyl-6-hydroxy-2,4-cyclohexadiene-1-carboxylate -> H2O + O-Succinylbenzoate  (cytosol)
   Genes: WP_083628897.1

36. O-succinylbenzoate-CoA ligase, EC 6.2.1.26
   ATP + CoA + O-Succinylbenzoate -> AMP + Diphosphate + O-Succinylbenzoyl-CoA  (cytosol)
   Genes: WP_073419692.1 or WP_073421276.1

37. Naphthoate synthase, EC 4.1.3.36
   O-Succinylbenzoyl-CoA -> CoA + 1,4-Dihydroxy-2-naphthoate  (cytosol)
   Genes: WP_073417932.1

38. Gamma-glutamylcysteine synthetase, EC 6.3.2.2
   ATP + L-Cysteine + L-Glutamate -> ADP + Gamma-L-Glutamyl-L-cysteine + H+ + Phosphate  (cytosol)
   Genes: WP_073419398.1

39. Glutathione synthetase, EC 6.3.2.3
   ATP + Gamma-L-Glutamyl-L-cysteine + Glycine -> ADP + Reduced glutathione + H+ + Phosphate  (cytosol)

40. Formaldehyde glutathione ligase (spontaneous), EC 4.4.1.22
   Formaldehyde + Reduced glutathione <-> Hydroxymethylglutathione  (cytosol)
   Genes: none (spontaneous)

41. Formaldehyde dehydrogenase, EC 1.1.1, 1.1.1.284
   Hydroxymethylglutathione + NAD+ <-> S-Formylglutathione + H+ + NADH  (cytosol)
   Genes: WP_073420853.1

42. S-Formylglutathione hydralase, EC 3.1.2.12
   S-Formylglutathione + H2O -> Formate + Reduced glutathione + H+  (cytosol)

43. Glutathione oxidoreductase, EC 1.8.1.7
   Oxidized glutathione + H+ + NADPH <-> 2 Reduced glutathione + NADP+  (cytosol)

44. Glutamyl-tRNA synthetase, EC 6.1.1.24
   ATP + L-Glutamate + TRNA (Glu) -> AMP + L-Glutamyl-tRNA(Glu) + Diphosphate  (cytosol)

45. Glutamyl-tRNA reductase, EC 1.2.1.70
   L-Glutamyl-tRNA(Glu) + H+ + NADPH -> L-Glutamate 1-semialdehyde + NADP+ + TRNA (Glu)  (cytosol)
   Genes: WP_073421264.1

46. Glutamate-1-semialdehyde aminotransferase, EC 5.4.3.8
   L-Glutamate 1-semialdehyde <-> 5-Amino-4-oxopentanoate  (cytosol)
   Genes: WP_073419419.1 or WP_073421268.1

47. Porphobilinogen synthase, EC 4.2.1.24
   2 5-Amino-4-oxopentanoate -> H+ + 2 H2O + Porphobilinogen  (cytosol)
   Genes: WP_073421267.1

48. Hydroxymethylbilane synthase, EC 4.3.1.8
   H2O + 4 Porphobilinogen -> Hydroxymethylbilane + 4 Ammonium  (cytosol)
   Genes: WP_073421265.1

49. Uroporphyrinogen-III synthase, EC 4.2.1.75
   Hydroxymethylbilane -> H2O + Uroporphyrinogen III  (cytosol)
   Genes: WP_073421266.1

50. Uroporphyrinogen methyltransferase, EC 2.1.1.107
   2 S-Adenosyl-L-methionine + Uroporphyrinogen III -> 2 S-Adenosyl-L-homocysteine + Dihydrosirohydrochlorin + H+  (cytosol)
   Genes: WP_073418210.1

51. Sirohydrochlorin dehydrogenase (NAD), EC 1.3.1.76
   Dihydrosirohydrochlorin + NAD+ -> H+ + NADH + Sirohydrochlorin  (cytosol)
   Genes: WP_073418210.1

52. Sirohydrochlorin ferrochelatase, EC 4.99.1.4
   Fe2+ + Sirohydrochlorin -> 3 H+ + Siroheme  (cytosol)
   Genes: WP_073418210.1

53. SHCHD3
   Dihydrosirohydrochlorin + NAD+ -> H+ + NADH + Sirohydrochlorin 2  (cytosol)
   Genes: WP_073418210.1

54. Uroporphyrinogen decarboxylase (uroporphyrinogen III), EC 4.1.1.37
   4 H+ + Uroporphyrinogen III -> 4 CO2 + Coproporphyrinogen III  (cytosol)
   Genes: WP_073420339.1

55. Coproporphyrinogen oxidase (O2 required), EC 1.3.3.3
   Coproporphyrinogen III + 2 H+ + O2 -> 2 CO2 + 2 H2O + Protoporphyrinogen IX  (cytosol)
   Genes: WP_073419180.1

56. Protoporphyrinogen oxidase (aerobic), EC 1.3.3.4
   1.5 O2 + Protoporphyrinogen IX -> 3 H2O + Protoporphyrin  (cytosol)
   Genes: WP_073421699.1 or WP_083628575.1

57. Ferrochelatase, EC 4.99.1.1
   Fe2+ + Protoporphyrin -> 2 H+ + Protoheme  (cytosol)
   Genes: WP_083628563.1

58. O-Phospho-4-hydroxy-L-threonine:2-oxoglutarate aminotransferase, EC 2.6.1.52
   L-Glutamate + 2-Oxo-3-hydroxy-4-phosphobutanoate <-> 2-Oxoglutarate + O-Phospho-4-hydroxy-L-threonine  (cytosol)
   Genes: WP_073418476.1

59. 4-Hydroxy-L-threonine synthase, EC 4.2.3.1
   H2O + O-Phospho-4-hydroxy-L-threonine -> 4-Hydroxy-L-threonine + Phosphate  (cytosol)
   Genes: WP_073421694.1

60. 4-Hydroxy-L-threonine kinase, EC 2.7.1
   4-Hydroxy-L-threonine + ATP -> ADP + H+ + O-Phospho-4-hydroxy-L-threonine  (cytosol)

61. S-adenosylmethione:2-demthylmenaquinole methyltransferase (menaquinone 8), EC 2.1.1.163
   2-Demethylmenaquinol 8 + S-Adenosyl-L-methionine -> S-Adenosyl-L-homocysteine + H+ + Menaquinol 8  (cytosol)
   Genes: WP_073418703.1 or WP_073420080.1 or WP_073420384.1

62. Aspartate 1-decarboxylase, EC 4.1.1.15
   L-Aspartate + H+ -> Beta-Alanine + CO2  (cytosol)
   Genes: WP_073418362.1 or WP_083629019.1

63. Pantothenate synthase, EC 6.3.2.1
   Beta-Alanine + ATP + (R)-Pantoate -> AMP + H+ + (R)-Pantothenate + Diphosphate  (cytosol)
   Genes: WP_073418361.1

64. Pantothenate kinase, EC 2.7.1.33
   ATP + (R)-Pantothenate -> D-4'-Phosphopantothenate + ADP + H+  (cytosol)
   Genes: WP_073418363.1 or WP_073420659.1

65. Phosphopantothenate-cysteine ligase, EC 6.3.2.5
   D-4'-Phosphopantothenate + CTP + L-Cysteine -> N-((R)-4-Phosphopantothenoyl)-L-cysteine + CMP + H+ + Diphosphate  (cytosol)
   Genes: WP_073422534.1

66. Phosphopantothenoylcysteine decarboxylase, EC 4.1.1.36
   N-((R)-4-Phosphopantothenoyl)-L-cysteine + H+ -> CO2 + Pantetheine 4'-phosphate  (cytosol)
   Genes: WP_073422534.1

67. Pantetheine-phosphate adenylyltransferase, EC 2.7.7.3
   ATP + H+ + Pantetheine 4'-phosphate -> Dephospho-CoA + Diphosphate  (cytosol)
   Genes: WP_073421795.1

68. Dephospho-CoA kinase, EC 2.7.1.24
   ATP + Dephospho-CoA -> ADP + CoA + H+  (cytosol)
   Genes: WP_073422595.1

69. L-aspartate oxidase, EC 1.5.99
   L-Aspartate + Fumarate -> H+ + Iminoaspartate + Succinate  (cytosol)
   Genes: WP_073419476.1

70. Quinolinate synthase, EC 2.5.1.72
   Dihydroxyacetone phosphate + Iminoaspartate -> 2 H2O + Phosphate + Quinolinate  (cytosol)
   Genes: WP_073419645.1

71. Nicotinate-nucleotide diphosphorylase (carboxylating), EC 2.4.2.19
   2 H+ + 5-Phospho-alpha-D-ribose 1-diphosphate + Quinolinate -> CO2 + Nicotinate D-ribonucleotide + Diphosphate  (cytosol)
   Genes: WP_083628427.1

72. Cobinamide adenyltransferase, EC 2.5.1.17
   ATP + Cobinamide + H+ <-> Adenosyl cobinamide + Inorganic triphosphate  (cytosol)
   Genes: WP_073418225.1

73. Cob(I)alamin adenosyltransferase, EC 2.5.1.17
   ATP + Cob(I)alamin + H+ <-> Adenosylcobalamin + Inorganic triphosphate  (cytosol)
   Genes: WP_073418225.1

74. Cobinamide adenyltransferase
   ATP + Cobinamide + H2O -> Adenosyl cobinamide + Phosphate + Diphosphate  (cytosol)

75. Cob(I)alamin adenosyltransferase, EC 2.5.1.17
   ATP + Cob(I)alamin + H2O -> Adenosylcobalamin + Phosphate + Diphosphate  (cytosol)

76. Chorismate pyruvate lyase, EC 4.1.3.40
   Chorismate -> 4-Hydroxybenzoate + Pyruvate  (cytosol)

77. Cyclic pyranopterin monophosphate synthase, EC 4.1.99.18
   GTP + H2O -> Cyclic pyranopterin monophosphate + Diphosphate  (cytosol)
   Genes: (WP_073420871.1 and WP_073421388.1) or (WP_073421388.1 and WP_083629024.1)

78. Molybdopterin synthase
   Cyclic pyranopterin monophosphate + Cu2+ + 2 MoaD Protein with thiocarboxylate -> 5 H+ + 2 MoaD Protein with carboxylate + Molybdopterin  (cytosol)

79. Molybdopterin synthase sulfurylase
   ATP + H+ + MoaD Protein with carboxylate -> MoaD Protein with bound AMP + Diphosphate  (cytosol)

80. MoaD sulfuration (nadh, assumed)
   IscS with bound sulfur + MoaD Protein with bound AMP + NADH -> AMP + IscS sulfur acceptor protein + MoaD Protein with thiocarboxylate + NAD+  (cytosol)

81. ISC Cysteine desulfuration
   L-Cysteine + IscS sulfur acceptor protein -> L-Alanine + IscS with bound sulfur  (cytosol)
   Genes: WP_073421747.1 or WP_083628719.1

82. Molybdopterin adenylyltransferase, EC 2.7.7.75
   ATP + H+ + Molybdopterin -> Adenylated molybdopterin + Diphosphate  (cytosol)
   Genes: WP_083628771.1

83. Bis-molybdenum cofactor synthase
   Molybdenum cofactor + Adenylated molybdopterin -> AMP + Bis-molybdenum cofactor + Cu2+  (cytosol)
   Genes: WP_073421390.1

84. Bis-molybdopterin guanine dinucleotide synthase (single GDP)
   Bis-molybdenum cofactor + GTP + H+ -> Bis-molybdopterin mono-guanine dinucleotide + Diphosphate  (cytosol)
   Genes: WP_073421384.1

85. Bis-molybdopterin guanine dinucleotide synthase
   Bis-molybdopterin mono-guanine dinucleotide + GTP + H+ -> Bis-molybdopterin guanine dinucleotide + Diphosphate  (cytosol)
   Genes: WP_073421384.1

86. Molybdenum cofactor synthase
   2 H+ + Molybdate + Adenylated molybdopterin -> AMP + Cu2+ + H2O + Molybdenum cofactor  (cytosol)
   Genes: WP_073421390.1

87. 3,4-Dihydroxy-2-butanone-4-phosphate synthase, EC 4.1.99.12
   D-Ribulose 5-phosphate -> 3,4-dihydroxy-2-butanone 4-phosphate + Formate + H+  (cytosol)
   Genes: WP_073420558.1

88. Riboflavin synthase, EC 2.5.1.78
   4-(1-D-Ribitylamino)-5-aminouracil + 3,4-dihydroxy-2-butanone 4-phosphate -> 6,7-Dimethyl-8-(1-D-ribityl)lumazine + 2 H2O + Phosphate  (cytosol)
   Genes: WP_073422524.1 and WP_073422526.1

89. Riboflavin synthase, EC 2.5.1.9
   2 6,7-Dimethyl-8-(1-D-ribityl)lumazine -> 4-(1-D-Ribitylamino)-5-aminouracil + Riboflavin  (cytosol)
   Genes: WP_073422524.1 and WP_073422526.1

90. Riboflavin kinase, EC 2.7.1.26
   ATP + Riboflavin -> ADP + FMN + H+  (cytosol)
   Genes: WP_073421851.1 or WP_083628503.1

91. FMN adenylyltransferase, EC 2.7.7.2
   ATP + FMN + H+ -> FAD + Diphosphate  (cytosol)
   Genes: WP_073421851.1

92. FMN reductase, EC 1.5.1.42
   FMN + H+ + NADH -> Reduced FMN + NAD+  (cytosol)
   Genes: WP_073420184.1 or WP_073422173.1 or WP_073422195.1

93. FMN reductase, EC 1.5.1.39
   FMN + H+ + NADPH -> Reduced FMN + NADP+  (cytosol)
   Genes: WP_073420184.1 or WP_073422173.1

94. Erythrose 4-phosphate dehydrogenase, EC 1.2.1.72
   D-Erythrose 4-phosphate + H2O + NAD+ <-> 4-Phospho-D-erythronate + 2 H+ + NADH  (cytosol)

95. Erythronate 4-phosphate (4per) dehydrogenase, EC 1.1.1.290
   4-Phospho-D-erythronate + NAD+ <-> H+ + NADH + 2-Oxo-3-hydroxy-4-phosphobutanoate  (cytosol)

96. FAD reductase, EC 1.5.1.45
   FAD + H+ + NADH -> FADH2 + NAD+  (cytosol)
   Genes: WP_073422145.1

97. GDP diphosphokinase, EC 2.7.6.5
   ATP + GDP -> AMP + H+ + Guanosine 3',5'-bis(diphosphate)  (cytosol)
   Genes: WP_073420463.1

98. Guanosine-3',5'-bis(diphosphate) 3'-diphosphatase, EC 3.1.7.2
   H2O + Guanosine 3',5'-bis(diphosphate) -> GDP + Diphosphate  (cytosol)
   Genes: WP_073418605.1 or WP_073420463.1

99. Glutathione hydralase (periplasmic), EC 3.4.19, 3.4.19.13
   Reduced glutathione + H2O -> Cys-Gly + L-Glutamate  (periplasm)

100. GTP cyclohydrolase I, EC 3.5.4.16
   GTP + H2O -> 2-Amino-4-hydroxy-6-(erythro-1,2,3-trihydroxypropyl)dihydropteridine triphosphate + Formate + H+  (cytosol)
   Genes: WP_073418351.1

101. Dihydroneopterin triphosphate pyrophosphatase, EC 3.6.1.67
   2-Amino-4-hydroxy-6-(erythro-1,2,3-trihydroxypropyl)dihydropteridine triphosphate + H2O -> Dihydroneopterin monophosphate + H+ + Diphosphate  (cytosol)
   Genes: WP_073419664.1 or WP_073421818.1 or WP_073422665.1 or WP_083628908.1

102. Dihydroneopterin monophosphate dephosphorylase, EC 3.6.1.-
   Dihydroneopterin monophosphate + H2O -> Dihydroneopterin + Phosphate  (cytosol)
   Genes: WP_073422665.1 or WP_083628411.1 or WP_083628422.1

103. Dihydroneopterin aldolase reversible, EC 4.1.2.25
   Dihydroneopterin <-> 6-hydroxymethyl dihydropterin + Glycolaldehyde  (cytosol)
   Genes: WP_073418352.1

104. 6-hydroxymethyl-dihydropterin pyrophosphokinase, EC 2.7.6.3
   6-hydroxymethyl dihydropterin + ATP -> 6-hydroxymethyl-dihydropterin pyrophosphate + AMP + H+  (cytosol)

105. GTP cyclohydrolase II (25drapp), EC 3.5.4.25
   GTP + 3 H2O -> 2,5-Diamino-6-(ribosylamino)-4-(3H)-pyrimidinone 5'-phosphate + Formate + 2 H+ + Diphosphate  (cytosol)
   Genes: WP_073420558.1

106. Diaminohydroxyphosphoribosylaminopryrimidine deaminase (25drapp), EC 3.5.4.26
   2,5-Diamino-6-(ribosylamino)-4-(3H)-pyrimidinone 5'-phosphate + H+ + H2O -> 5-Amino-6-(5'-phosphoribosylamino)uracil + Ammonium  (cytosol)
   Genes: WP_073422630.1

107. 5-amino-6-(5-phosphoribosylamino)uracil reductase, EC 1.1.1.193
   5-Amino-6-(5'-phosphoribosylamino)uracil + H+ + NADPH -> 5-Amino-6-(5'-phosphoribitylamino)uracil + NADP+  (cytosol)
   Genes: WP_073420318.1

108. Pyrimidine phosphatase, EC 3.1.3.-
   5-Amino-6-(5'-phosphoribitylamino)uracil + H2O -> 4-(1-D-Ribitylamino)-5-aminouracil + Phosphate  (cytosol)

109. GTP diphosphokinase, EC 2.7.6.5
   ATP + GTP -> AMP + Guanosine 3'-diphosphate 5'-triphosphate + H+  (cytosol)
   Genes: WP_073420243.1 or WP_073420463.1 or WP_073422578.1

110. Guanosine 3'-diphosphate 5'-triphosphate 3'-diphosphatase, EC 3.1.7.2
   Guanosine 3'-diphosphate 5'-triphosphate + H2O -> GTP + Diphosphate  (cytosol)
   Genes: WP_073418605.1 or WP_073420463.1

111. Guanosine-5'-triphosphate,3'-diphosphate diphosphatase, EC 3.6.1.40
   Guanosine 3'-diphosphate 5'-triphosphate + H2O -> H+ + Phosphate + Guanosine 3',5'-bis(diphosphate)  (cytosol)
   Genes: WP_073421255.1

112. Hydroxyethylthiazole kinase, EC 2.7.1.50
   4-Methyl-5-(2-hydroxyethyl)-thiazole + ATP -> 4-Methyl-5-(2-phosphoethyl)-thiazole + ADP + H+  (cytosol)
   Genes: WP_073422145.1 or WP_073422146.1

113. Hydroxymethylpyrimidine kinase (ATP), EC 2.7.1.49
   4-Amino-5-hydroxymethyl-2-methylpyrimidine + ATP -> 4-Amino-2-methyl-5-phosphomethylpyrimidine + ADP + H+  (cytosol)
   Genes: WP_073420724.1 or WP_073422146.1 or WP_073422147.1

114. Phosphomethylpyrimidine kinase, EC 2.7.4.7
   4-Amino-2-methyl-5-phosphomethylpyrimidine + ATP -> 2-Methyl-4-amino-5-hydroxymethylpyrimidine diphosphate + ADP  (cytosol)
   Genes: WP_073422146.1 or WP_073422147.1

115. 2-Methyl-4-amino-5-hydroxymethylpyrimidine diphosphatase
   2-Methyl-4-amino-5-hydroxymethylpyrimidine diphosphate + H2O -> 4-Amino-2-methyl-5-phosphomethylpyrimidine + H+ + Phosphate  (cytosol)
   Genes: WP_083628092.1

116. Isochorismate synthase, EC 5.4.4.2
   Chorismate <-> Isochorismate  (cytosol)
   Genes: WP_073421281.1

117. Isochorismatase, EC 3.3.2.1
   H2O + Isochorismate -> 2,3-Dihydro-2,3-dihydroxybenzoate + Pyruvate  (cytosol)

118. 2,3-dihydro-2,3-dihydroxybenzoate dehydrogenase, EC 1.3.1.28
   2,3-Dihydro-2,3-dihydroxybenzoate + NAD+ <-> 2,3-Dihydroxybenzoate + H+ + NADH  (cytosol)
   Genes: WP_073419943.1 or WP_073422220.1

119. 2,3-dihydroxybenzoate adenylate synthase, EC 2.7.7.58
   2,3-Dihydroxybenzoate + ATP + H+ -> (2,3-Dihydroxybenzoyl)adenylate + Diphosphate  (cytosol)
   Genes: WP_073419863.1

120. Enterochelin synthase
   3 (2,3-Dihydroxybenzoyl)adenylate + 3 L-seryl-AMP -> 6 AMP + Enterochelin + 9 H+  (cytosol)
   Genes: WP_073419587.1

121. 2,3-dihydroxybenzoate adenylate synthase, EC 2.7.7.58
   2,3-Dihydroxybenzoate + ATP -> (2,3-Dihydroxybenzoyl)adenylate + Diphosphate  (cytosol)
   Genes: WP_073419863.1

122. 3-methyl-2-oxobutanoate hydroxymethyltransferase, EC 2.1.2.11
   3-Methyl-2-oxobutanoate + H2O + 5,10-Methylenetetrahydrofolate -> 2-Dehydropantoate + 5,6,7,8-Tetrahydrofolate  (cytosol)
   Genes: WP_073422298.1

123. 2-dehydropantoate 2-reductase, EC 1.1.1.169
   2-Dehydropantoate + H+ + NADPH -> NADP+ + (R)-Pantoate  (cytosol)
   Genes: WP_073421766.1

124. NAD diphosphatase, EC 3.6.1.9
   H2O + NAD+ -> AMP + 2 H+ + NMN  (cytosol)
   Genes: WP_073421609.1 or WP_073421750.1

125. Nicotinamide-nucleotide adenylyltransferase, EC 2.7.7.18
   ATP + H+ + NMN -> NAD+ + Diphosphate  (cytosol)
   Genes: WP_083628908.1

126. NAD kinase, EC 2.7.1.23
   ATP + NAD+ -> ADP + H+ + NADP+  (cytosol)
   Genes: WP_073420624.1

127. NAD nucleosidase, EC 3.5.1.-
   H2O + NAD+ -> ADPribose + H+ + Nicotinamide  (cytosol)

128. Nicotinamidase, EC 3.5.1.19
   H2O + Nicotinamide -> Nicotinate + Ammonium  (cytosol)
   Genes: WP_073419017.1 or WP_073420817.1 or WP_083628690.1

129. NAD synthase (nh3), EC 6.3.1.5
   ATP + Deamino-NAD+ + Ammonium -> AMP + H+ + NAD+ + Diphosphate  (cytosol)
   Genes: WP_073422299.1

130. Pyridoxamine kinase, EC 2.7.1.35
   ATP + Pyridoxamine -> ADP + H+ + Pyridoxamine 5'-phosphate  (cytosol)
   Genes: WP_073420724.1

131. Ribosylnicotinamide kinase, EC 2.7.1.22
   ATP + N Ribosylnicotinamide C11H15N2O5 -> ADP + H+ + NMN  (cytosol)
   Genes: WP_073419993.1

132. (L-seryl)adenylate synthase
   ATP + H+ + L-Serine <-> Diphosphate + L-seryl-AMP  (cytosol)
   Genes: WP_083628144.1